DTDP-L-rhamnose biosynthesis in Chengkuizengella marina

Class: Carbohydrate biosynthesis. Proteins placed by automatic annotation (unreviewed entries).

Member: dTDP-4-dehydrorhamnose 3,5-epimerase (EC 5.1.3.13). Genes: rfbC (ERL59_07060, A0A6N9Q1I3)
  dTDP-4-dehydro-6-deoxy-alpha-D-glucose = dTDP-4-dehydro-beta-L-rhamnose [RHEA:16969]
Other members. Genes: rfbD (ERL59_07070, A0A6N9Q161)
